One subsystem of EMBL GEMs Leuconostoc fallax KCTC 3537, a genome-scale metabolic model of Leuconostoc fallax KCTC 3537: 6 reactions and 3 genes.
The model file names no subsystems; reactions are grouped by the subsystem or pathway that their identifiers have in BiGG, VMH, KEGG or MetaCyc, so a group may be only a fragment of its pathway.

1. R R  butanediol dehydrogenase, EC 1.1.1.4
   NAD+ + R R 2 3 Butanediol <=> H+ + NADH + R Acetoin  (cytosol)
   Genes: WP_010007389.1

2. Acetoin dehydrogenase, EC 1.1.1.303
   NAD+ + R Acetoin => H+ + NADH + Diacetyl  (cytosol)
   Genes: WP_010008258.1

3. Acetoin dehydrogenase
   NADP+ + R Acetoin => H+ + NADPH + Diacetyl  (cytosol)
   Genes: WP_010008258.1

4. Butyrate kinase, EC 2.7.2.7
   ATP + Butyrate (n-C4:0) => ADP + Butanoyl phosphate  (cytosol)

5. Phosphate butyryltransferase, EC 2.3.1.19
   Butanoyl-CoA + Phosphate <=> CoA + Butanoyl phosphate  (cytosol)
   Genes: WP_010008626.1

6. HCO3 equilibration reaction, EC 4.2.1.1
   CO2 + H2O <=> H+ + Bicarbonate  (cytosol)
   Genes: none (spontaneous)

Subsystem: Butanoate metabolism